Bostr.19424s0219 targets
Boechera stricta, PlantRegMap

Method: promoter motif matches that lie in conserved elements or pass the FunTFBS conservation filter

Targets with a functional binding site (FunTFBS) (9):
Bostr.0556s0049, Bostr.11793s0029, Bostr.13175s0054, Bostr.14419s0070, Bostr.15697s0416, Bostr.26959s0011, Bostr.3640s0141, Bostr.6864s0001, Bostr.7867s1617

Targets with a motif in a conserved element (149):
Bostr.0124s0081, Bostr.0556s0117, Bostr.0556s0177, Bostr.0556s0260, Bostr.0556s0261, Bostr.0556s0320, Bostr.0556s0572, Bostr.0568s0224, Bostr.0568s0242, Bostr.0568s0365, Bostr.0568s0369, Bostr.0568s0461, Bostr.0568s0478, Bostr.0597s0056, Bostr.0697s0033, Bostr.10040s0046, Bostr.10040s0055, Bostr.10040s0162, Bostr.10040s0178, Bostr.10273s0066, Bostr.10273s0085, Bostr.10273s0308, Bostr.10273s0442, Bostr.10273s0448, Bostr.10689s0092,
Bostr.12302s0043, Bostr.12659s0062, Bostr.12659s0405, Bostr.13129s0077, Bostr.13129s0177, Bostr.13129s0282, Bostr.13158s0087, Bostr.13158s0167, Bostr.13158s0199, Bostr.13158s0268, Bostr.13158s0301, Bostr.13158s0302, Bostr.13158s0361, Bostr.13175s0099, Bostr.13208s0021, Bostr.13553s0008, Bostr.13553s0009, Bostr.13671s0088, Bostr.13671s0465, Bostr.13671s0471, Bostr.1460s0132, Bostr.1460s0203, Bostr.14881s0012, Bostr.15774s0116, Bostr.18351s0193,
Bostr.18351s0222, Bostr.18351s0359, Bostr.18473s0156, Bostr.19424s0080, Bostr.19424s0215, Bostr.19424s0517, Bostr.19424s0634, Bostr.19424s0671, Bostr.19424s1099, Bostr.20055s0075, Bostr.20055s0076, Bostr.20129s0487, Bostr.20129s0527, Bostr.20129s0528, Bostr.20505s0135, Bostr.20903s0112, Bostr.2128s0032, Bostr.2128s0076, Bostr.22157s0011, Bostr.22252s0202, Bostr.24513s0046, Bostr.25219s0476, Bostr.25219s0494, Bostr.25219s0499, Bostr.25463s0185,
Bostr.25494s0037, Bostr.25542s0011, Bostr.25542s0075, Bostr.25542s0202, Bostr.2570s0059, Bostr.25993s0152, Bostr.25993s0508, Bostr.25993s0531, Bostr.25993s0532, Bostr.26527s0431, Bostr.26527s0436, Bostr.26675s0004, Bostr.26675s0202, Bostr.26675s0224, Bostr.26675s0320, Bostr.26675s0436, Bostr.26833s0345, Bostr.26833s0434, Bostr.26833s0435, Bostr.26833s0773, Bostr.26833s0827, Bostr.26833s0855, Bostr.26833s0880, Bostr.26959s0202, Bostr.26959s0324,
Bostr.27991s0051, Bostr.28243s0059, Bostr.28625s0031, Bostr.2902s0148, Bostr.2902s0320, Bostr.2902s0394, Bostr.29044s0025, Bostr.29044s0088, Bostr.29827s0255, Bostr.2983s0048, Bostr.2983s0184, Bostr.2983s0218, Bostr.30275s0077, Bostr.30275s0417, Bostr.3148s0109, Bostr.3288s0007, Bostr.3288s0053, Bostr.3288s0154, Bostr.3359s0059, Bostr.4824s0041, Bostr.5022s0058, Bostr.5022s0105, Bostr.5325s0016, Bostr.5763s0055, Bostr.6251s0018,
Bostr.6251s0090, Bostr.6758s0013, Bostr.6864s0143, Bostr.7128s0017, Bostr.7128s0253, Bostr.7128s0264, Bostr.7128s0265, Bostr.7128s0453, Bostr.7867s0298, Bostr.7867s0418, Bostr.7867s0815, Bostr.7867s0975, Bostr.7867s0976, Bostr.7867s1050, Bostr.7867s1152, Bostr.7867s1399, Bostr.7867s1504, Bostr.7867s1616, Bostr.7903s0004, Bostr.7903s0020, Bostr.7903s0151, Bostr.8819s0082, Bostr.9686s0006, Bostr.9928s0001
